Dhx36
Organism: Rattus norvegicus (translated from human by orthology)
Identifier: D4A2Z8
Protein name: ATP-dependent DNA/RNA helicase DHX36

Regulation collected from pathway and interaction resources:
Myd88 (Myeloid differentiation primary response protein MyD88) activates Dhx36 [SIGNOR; PMID 20696886]
Binding partners, no direction known: Tlr1 [HPRD, InnateDB; PMID 16482509]